Guanine degradation in Sphingomonas adhaesiva

Class: Purine metabolism. Proteins placed by automatic annotation (unreviewed entries).

Other members. Genes: guaD (COA07_14975, A0A2A4I5V5)
